superpathway of choline biosynthesis

Organism: Miscanthus sinensis
Source: MsinensisCyc enzyme list, placed on PMN pathways by enzyme name (computationally predicted pathway/genome database)

Identifier: PWY-4762
Pathway class: Fatty Acid and Lipid Biosynthesis
Sub-pathways: choline biosynthesis III; choline biosynthesis I
Evidence in the reference record: curator inference

Summary (from the reference record of this pathway):
Summary from MetaCyc: Choline is a fundamental metabolite in plants because of its contribution to the synthesis of the membrane phospholipid phosphatidylcholine, which accounts for 40 to 60% of lipids in non-plastid plant membranes [PMID 12215503]. Choline is also a precursor for the formation of glycine betaine (glycine betaine biosynthesis III (plants)) in certain plants such as spinach, where this osmoprotectant is accumulated and confers also tolerance to salinity, drought, and other environmental stresses. In addition choline has been recognized as an essential nutrient for humans [PMID 11481443]. The choline biosynthetic pathway enables plants to decouple choline synthesis from lipid metabolism (Kennedy pathway - triacylglycerol biosynthesis) and provides them with the metabolic flexibility to adapt to environmental conditions where large and variable amounts of choline are beneficial for survival [PMID 11461929]. The first step in choline biosynthesis is the direct decarboxylation of serine to ethanolamine [PMID 11461929], which is catalyzed by a serine decarboxylase unique to plants [PMID 14634155]. Ethanolamine is widely recognized as the entrance compound to choline biosynthesis. The synthesis of choline from ethanolamine may take place at three parallel pathways, where three consecutive N-methylation steps are carried out either on free-bases, phospho-bases [PMID 10799484], phosphatidyl-bases [PMID 11481443] or a mixture of the latter. The biosynthesis of choline appears to be regulated by a feedback response of phosphocholine inhibiting its own synthesis by decreasing N-methyltransferase (PEAMT) activities involved in the pathway [PMID 10799484]. The activity of PEAMT was considerably increased when plants were exposed to salt stress [PMID 10799484] [PMID 12232019], which is consistent with the high demand for choline as osmoprotectant precursor in such plants. The release of choline from the different pathway levels is species-specific. Phosphocholine can either be directly dephosphorylated to release choline as observed in spinach [PMID 12232019] or incorporated into phosphatidylcholine with the subsequent release of choline, as in tobacco [PMID 10806254].

Reaction steps:
[choline biosynthesis I]
1. H+ + L-serine => ethanolamine + CO2 (EC 4.1.1; RXN-5641)
   no enzyme is linked to this step in the database
2. ethanolamine + ATP => H+ + O-phosphoethanolamine + ADP (EC 2.7.1.82; ETHANOLAMINE-KINASE-RXN)
   enzyme: ethanolamine kinase, encoded by Misin02G431100, MisinT560800, Misin05G044600, Misin05G044500, Misin05G255700, Misin05G042900, Misin04G198800, Misin03G179400, Misin10G021700, Misin09G156000, Misin06G212900, MisinT519800, Misin06G230800, Misin17G214600, Misin16G212300
3. S-adenosyl-L-methionine + O-phosphoethanolamine => H+ + S-adenosyl-L-homocysteine + N-methylethanolamine phosphate (EC 2.1.1.103; 2.1.1.103-RXN)
   enzyme: phosphoethanolamine N-methyltransferase, encoded by Misin16G220900, Misin06G247500, Misin11G187900, Misin02G194100, Misin06G349200, Misin05G340100, Misin05G239800, Misin05G240000, Misin19G253300, Misin01G202200, Misin17G124600, Misin06G321600, Misin17G224100
4. S-adenosyl-L-methionine + N-methylethanolamine phosphate => H+ + N-dimethylethanolamine phosphate + S-adenosyl-L-homocysteine (EC 2.1.1.103; RXN-5642)
   no enzyme is linked to this step in the database
5. S-adenosyl-L-methionine + N-dimethylethanolamine phosphate => H+ + phosphocholine + S-adenosyl-L-homocysteine (EC 2.1.1.103; RXN-5643)
   no enzyme is linked to this step in the database
6. phosphocholine + H2O => choline + phosphate (EC 3.1.3.75; RXN-5647; location: periplasm (sensu Gram-negative Bacteria))
   no enzyme is linked to this step in the database
[choline biosynthesis III]
7. H+ + phosphocholine + CTP => CDP-choline + diphosphate (EC 2.7.7.15; 2.7.7.15-RXN)
   enzyme: CTP:phosphocholine cytidylyltransferase, encoded by Misin07G162600, Misin08G059800, Misin07G056300, Misin02G258800, Misin01G262500, Misin13G033800
8. a 1,2-diacyl-sn-glycerol + CDP-choline => a phosphatidylcholine + CMP + H+ (EC 2.7.8.2; RXN-5781)
   enzyme: diacylglycerol cholinephosphotransferase, encoded by Misin18G189900, Misin18G085100, Misin07G017600, Misin08G014600, Misin15G090000, Misin19G121500, Misin19G179300, Misin19G082400
9. a phosphatidylcholine + H2O => a phosphatidate + choline + H+ (EC 3.1.4.4; PHOSCHOL-RXN)
   enzyme: phosphatidylcholine cholineesterase, encoded by Misin16G126600, Misin18G133700, Misin18G208100, Misin16G069500, Misin06G127600, Misin02G322600, Misin06G030100, Misin06G043400, MisinT437500, MisinT437400, Misin05G138300, Misin08G014100, Misin05G056000, Misin19G199600, Misin04G265200, Misin01G301800, Misin04G100600, Misin19G177400, Misin01G329000, Misin01G014000, Misin04G187100, Misin01G013700, Misin02G064200, Misin02G291700, Misin03G231100, Misin17G100400, Misin13G052300, Misin17G073900, Misin03G075600, Misin09G006500, Misin03G176800, Misin09G181900, MisinT302300, Misin17G100300, Misin06G127400, MisinT571100, Misin16G010900, Misin18G184000
[choline biosynthesis II]
10. S-adenosyl-L-methionine + ethanolamine => H+ + N-monomethylethanolamine + S-adenosyl-L-homocysteine (EC 2.1.1; RXN-5761)
11. S-adenosyl-L-methionine + N-monomethylethanolamine => H+ + N-dimethylethanolamine + S-adenosyl-L-homocysteine (EC 2.1.1; RXN-5762)
12. S-adenosyl-L-methionine + N-dimethylethanolamine => H+ + choline + S-adenosyl-L-homocysteine (EC 2.1.1; RXN-5763)

Genes (80): Misin02G431100, MisinT560800, Misin05G044600, Misin05G044500, Misin05G255700, Misin05G042900, Misin04G198800, Misin03G179400, Misin10G021700, Misin09G156000, Misin06G212900, MisinT519800, Misin06G230800, Misin17G214600, Misin16G212300, Misin16G220900, Misin06G247500, Misin11G187900, Misin02G194100, Misin06G349200, Misin05G340100, Misin05G239800, Misin05G240000, Misin19G253300, Misin01G202200, Misin17G124600, Misin06G321600, Misin17G224100, Misin07G162600, Misin08G059800, Misin07G056300, Misin02G258800, Misin01G262500, Misin13G033800, Misin18G189900, Misin18G085100, Misin07G017600, Misin08G014600, Misin15G090000, Misin19G121500, Misin19G179300, Misin19G082400, Misin16G126600, Misin18G133700, Misin18G208100, Misin16G069500, Misin06G127600, Misin02G322600, Misin06G030100, Misin06G043400, MisinT437500, MisinT437400, Misin05G138300, Misin08G014100, Misin05G056000, Misin19G199600, Misin04G265200, Misin01G301800, Misin04G100600, Misin19G177400, Misin01G329000, Misin01G014000, Misin04G187100, Misin01G013700, Misin02G064200, Misin02G291700, Misin03G231100, Misin17G100400, Misin13G052300, Misin17G073900, Misin03G075600, Misin09G006500, Misin03G176800, Misin09G181900, MisinT302300, Misin17G100300, Misin06G127400, MisinT571100, Misin16G010900, Misin18G184000
